A KEGG organism pathway
Organism: Corynebacterium aurimucosum (Prokaryotes > Bacteria > Actinomycetota > Corynebacterium)
Genes are placed on KEGG's reference pathway by orthology. The organism may not use every step.

Reactions:
- Acrylamide => Acrylic acid. Acrylic acid + Ammonia <=> Acrylamide + H2O (R05551, EC 3.5.1.4). Catalysed by amidase: cauri_2398.
- 2-Phenylacetamide => Phenylacetic acid. 2-Phenylacetamide + H2O <=> Phenylacetic acid + Ammonia (R02540, EC 3.5.1.4). Catalysed by amidase: cauri_2398.

Compounds on the reference map, across all species:
Fumarate; Acetoacetate; (S)-Lactate; Acrylic acid; Homogentisate; 2-Hydroxy-2,4-pentadienoate; Phenylacetaldehyde; Lactoyl-CoA; Propenoyl-CoA; 4-Maleylacetoacetate; 4-Fumarylacetoacetate; Acrylamide; Acrylonitrile; 2-Phenylacetamide; 3-Hydroxyphenylacetate; 2-Hydroxyphenylacetate; Styrene; Styrene-cis-2,3-dihydrodiol; 3-Vinylcatechol; Phenylacetic acid; 2-Hydroxy-6-oxoocta-2,4,7-trienoate; Phenylacetonitrile; (Z)-Phenylacetaldehyde oxime; (S)-2-Phenyloxirane

The pathway described above: Styrene degradation - Corynebacterium aurimucosum
KEGG pathway car00643
Class: Metabolism > Xenobiotics biodegradation and metabolism

Related pathways:
- Citrate cycle (TCA cycle); Phenylalanine metabolism; Benzoate degradation; Pyruvate metabolism; Propanoate metabolism
